Pathway: Aminobenzoate degradation - Rhizobium rhododendri
KEGG pathway rrho00627
Organism: Rhizobium rhododendri (Prokaryotes > Bacteria > Alphaproteobacteria > Rhizobium)
Derived from the reference map by orthology, which does not show that the pathway is active here.
Only part of this genome's gene assignments is listed here.
Class: Metabolism > Xenobiotics biodegradation and metabolism

Reactions
  Anthraniloyl-CoA => 2-Amino-5-oxocyclohex-1-enecarbonyl-CoA. Anthraniloyl-CoA + Oxygen + 2 NADH + 2 H+ <=> 2-Amino-5-oxocyclohex-1-enecarbonyl-CoA + H2O + 2 NAD+ (R03998, EC 1.14.13.40). Catalysed by anthraniloyl-CoA monooxygenase: PR018_11295.
  Anthraniloyl-CoA => 2-Amino-5-oxocyclohex-1-enecarbonyl-CoA. Anthraniloyl-CoA + Oxygen + 2 NADPH + 2 H+ <=> 2-Amino-5-oxocyclohex-1-enecarbonyl-CoA + H2O + 2 NADP+ (R03999, EC 1.14.13.40). Catalysed by anthraniloyl-CoA monooxygenase: PR018_11295.
  Crotonoyl-CoA => (S)-3-Hydroxybutanoyl-CoA. (S)-3-Hydroxybutanoyl-CoA <=> Crotonoyl-CoA + H2O (R03026, EC 4.2.1.17). Catalysed by enoyl-CoA hydratase: PR018_17865.
  Benzonitrile => Benzoate. Benzonitrile + 2 H2O <=> Benzoate + Ammonia (R05591, EC 3.5.5.1). Catalysed by nitrilase: PR018_13540.
  Benzamide => Benzoate. Benzamide + H2O <=> Benzoate + Ammonia (R05590, EC 3.5.1.4). Catalysed by amidase: PR018_20970, PR018_20990, PR018_20995.
